# Mismatch repair - Oceanobacillus iheyensis
KEGG pathway oih03430
Organism: Oceanobacillus iheyensis (Prokaryotes > Bacteria > Bacilli > Oceanobacillus)
Genes are placed on KEGG's reference pathway by orthology. The organism may not use every step.
Class: Genetic Information Processing > Replication and repair

Genes
mutS (OB1631): DNA mismatch repair protein (mismatch recognition step) [K03555]
OB2124: DNA mismatch repair protein [K07456]
OB0239: DNA mismatch repair protein [K07456]
mutL (OB1632): DNA mismatch repair protein [K03572]
OB0759: ATP-dependent DNA helicase [K03657; EC 5.6.2.4]
OB2292: hypothetical conserved protein [K03657; EC 5.6.2.4]
OB1879: exodeoxyribonuclease VII large subunit [K03601; EC 3.1.11.6]
OB1878: exodeoxyribonuclease VII small subunit [K03602; EC 3.1.11.6]
OB2026: single-strand DNA-specific exonuclease [K07462; EC 3.1.-.-]
OB3478: single-strand DNA-binding protein (phage-related protein) [K03111]
dnaE (OB2177): DNA polymerase III (alpha subunit) [K02337; EC 2.7.7.7]
polC (OB1593): DNA-directed DNA polymerase III alpha chain [K03763; EC 2.7.7.7]
dnaN (OB0002): DNA-directed DNA polymerase III beta chain [K02338; EC 2.7.7.7]
OB0029: DNA polymerase III gamma and tau subunits [K02343; EC 2.7.7.7]
OB1977: hypothetical conserved protein [K02340; EC 2.7.7.7]
OB0039: DNA polymerase III delta subunit [K02341; EC 2.7.7.7]
OB1057: hypothetical conserved protein [K02342; EC 2.7.7.7]
OB0760: DNA ligase (polydeoxyribonucleotide synthase[NAD+]) [K01972; EC 6.5.1.2]
